Sobic.008G112200 targets
Sorghum bicolor, PlantRegMap

Method: promoter motif matches that lie in conserved elements or pass the FunTFBS conservation filter

Targets with a functional binding site (FunTFBS) (4):
Sobic.001G318700, Sobic.002G355900, Sobic.002G386100, Sobic.004G294500

Targets with a motif in a conserved element (45):
Sobic.003G209500, Sobic.006G160600, Sobic.003G233200, Sobic.002G323200, Sobic.003G318700, Sobic.002G270000, Sobic.002G248500, Sobic.008G030100, Sobic.008G047700, Sobic.001G170700, Sobic.001G283400, Sobic.001G528200, Sobic.003G239900, Sobic.003G023800, Sobic.001G251500, Sobic.003G181800, Sobic.001G099100, Sobic.009G023501, Sobic.003G331200, Sobic.001G162700, Sobic.001G401500, Sobic.001G509000, Sobic.001G383400, Sobic.004G279150, Sobic.003G191700,
Sobic.004G053900, Sobic.008G187566, Sobic.007G171000, Sobic.003G333800, Sobic.003G288200, Sobic.005G051500, Sobic.002G348800, Sobic.004G342200, Sobic.006G122300, Sobic.003G226300, Sobic.006G061800, Sobic.003G384200, Sobic.003G083000, Sobic.004G325832, Sobic.001G168400, Sobic.006G098400, Sobic.006G091900, Sobic.002G355500, Sobic.009G220200, Sobic.004G186300
